Cell cycle > mitosis and meiosis > meiotic recombination > DNA strand exchange > DMC1-recruitment protein (BRCA2)
Ostreococcus lucimarinus, MapMan bin assignment (Mercator4 X4, Ensembl Plants 39)

Identifier: 13.3.6.4.2
Parent bin: Cell cycle > mitosis and meiosis > meiotic recombination > DNA strand exchange

Genes assigned to this bin (1):
- OSTLU_26389 (hypothetical protein)
